L-phenylalanine degradation in Qipengyuania nanhaisediminis

Class: Amino-acid degradation. Proteins placed by automatic annotation (unreviewed entries).

Sub-pathway: acetoacetate and fumarate from L-phenylalanine
Step 1 of 6: phenylalanine 4-monooxygenase (EC 1.14.16.1). Genes: SAMN04488060_0258 (A0A1I5KID6)
  (6R)-L-erythro-5,6,7,8-tetrahydrobiopterin + L-phenylalanine + O2 = (4aS,6R)-4a-hydroxy-L-erythro-5,6,7,8-tetrahydrobiopterin + L-tyrosine [RHEA:20273]
